One subsystem of phaeogem Aureococcus anophagefferens, a genome-scale metabolic model of Aureococcus anophagefferens: 5 reactions and 64 genes.

- glutathione + RX → a glutathione-S-conjugate + Halide in the cytosol. GSHTRAN-RXN, encoded by (EGB02898 and EGB11536 and EGB08181 and EGB11535) or (EGB02867) or (EGB04625) or (EGB03934) or (EGB04828) or (EGB09699) or (EGB04257 and EGB04522) or (EGB10411) or (EGB09749) or (EGB04448) or (EGB12219) or (EGB02203) or (EGB11439) or (EGB08041 and EGB12975 and EGB11849 and EGB07112) or (EGB12293) or (EGB11973) or (EGB03684 and EGB05514) or (EGB10473) or (EGB13035) or (EGB01789) or (EGB12689 and EGB02569 and EGB06953) or (EGB02867 and EGB12689 and EGB02569 and EGB06953) or (EGB07811 and EGB12533) or (EGB05412) or (EGB08395) or (EGB05084 and EGB02503) or (EGB02582) or (EGB08286) or (EGB13094) or (EGB02103) or (EGB09395) or (EGB09335) or (EGB11214) or (EGB06021) or (EGB11132) or (EGB12761) or (EGB10361) or (EGB13206) or (EGB08714) or (EGB12625).
- a glutathione-S-conjugate + H2O → L-glutamate + an (L-cysteinylglycine)-S-conjugate in the cytosol. RXN-6641, encoded by EGB08465.
- a glutathione-S-conjugate [cytosol] + ATP [cytosol] + H2O [cytosol] → a glutathione-S-conjugate [extracellular] + ADP [cytosol] + phosphate [cytosol] + H+ [cytosol]. TRANS-RXN-358, encoded by (EGB11403 and EGB09656 and EGB06776 and EGB07540) or (EGB06358) or (EGB09347) or (EGB11853) or (EGB05671 and EGB05796).
- 2-aminoprop-2-enoate → 2-iminopropanoate in the cytosol. RXN-15124, no gene assigned.
- 2-iminopropanoate + H2O → pyruvate + ammonium in the cytosol. RXN-15127, encoded by (EGB10660) or (EGB06703) or (EGB11864).

Subsystem: glutathione-mediated detoxification I